Glutathione biosynthesis in Planococcus halocryophilus

Class: Sulfur metabolism. Proteins placed by automatic annotation (unreviewed entries).

Sub-pathway: glutathione from L-cysteine and L-glutamate
Step 1 of 2: glutamate--cysteine ligase (EC 6.3.2.2); glutathione synthase (EC 6.3.2.3). Genes: gshAB (BBI08_05190, A0A1C7DPR0)
  L-cysteine + L-glutamate + ATP = gamma-L-glutamyl-L-cysteine + ADP + phosphate + H(+) [RHEA:13285]
  gamma-L-glutamyl-L-cysteine + glycine + ATP = glutathione + ADP + phosphate + H(+) [RHEA:13557]
